# Cell division > endoreduplication > somatic DNA topoisomerase VI complex > subunit TOP6A

Organism: Arabidopsis thaliana
Source: MapMan bin assignment (MapMan store resource 532)

Genes assigned to this bin (1):
- RHL2 (Spo11/DNA topoisomerase VI, subunit A protein)

Identifier: 13.9.1.1
Parent bin: Cell division > endoreduplication > somatic DNA topoisomerase VI complex
